One subsystem of EMBL GEMs Pluralibacter gergoviae FB2, a genome-scale metabolic model of Pluralibacter gergoviae FB2: 3 reactions and 3 genes.
The model file names no subsystems; reactions are grouped by the subsystem or pathway that their identifiers have in BiGG, VMH, KEGG or MetaCyc, so a group may be only a fragment of its pathway.

1. CMP deaminase, EC 3.5.4.12
   CMP + H+ + H2O → Ammonium + UMP  (cytosol)
   Genes: WP_043086176.1

2. CTP synthase  NH3, EC 6.3.4.2
   ATP + Ammonium + UTP → ADP + CTP + 2 H+ + Phosphate  (cytosol)
   Genes: A8H26_RS15215 [WP_043084447_1]

3. 5-Methylcytosine aminohydrolase, EC 3.5.4.1
   H+ + H2O + 5-Methylcytosine ⇌ Ammonium + Thymine  (cytosol)
   Genes: tadA [WP_071883349_1]

Subsystem: Nucleotide Metabolism